# Valine, leucine and isoleucine degradation - Anaerocellum danielii
KEGG pathway cdan00280
Organism: Anaerocellum danielii (Prokaryotes > Bacteria > other Bacillota > Anaerocellum)
The steps and any description are KEGG's general ones. This genome's genes are matched to them by orthology.
Class: Metabolism > Amino acid metabolism

Reactions:
- L-Leucine <=> 4-Methyl-2-oxopentanoate. L-Leucine + 2-Oxoglutarate <=> 4-Methyl-2-oxopentanoate + L-Glutamate (R01090, EC 2.6.1.42). Catalysed by branched-chain amino acid aminotransferase: ilvE (SOJ16_000646).
- 4-Methyl-2-oxopentanoate + Thiamin diphosphate => 3-Methyl-1-hydroxybutyl-ThPP. 4-Methyl-2-oxopentanoate + Thiamin diphosphate <=> 3-Methyl-1-hydroxybutyl-ThPP + CO2 (R07601, EC 1.2.4.4). Catalysed by 2-oxoisovalerate dehydrogenase E1 component: SOJ16_000693.
- 3-Methyl-1-hydroxybutyl-ThPP + Enzyme N6-(lipoyl)lysine <=> [Dihydrolipoyllysine-residue (2-methylpropanoyl)transferase] S-(3-methylbutanoyl)dihydrolipoyllysine + Thiamin diphosphate (R07602, EC 1.2.4.4). Catalysed by 2-oxoisovalerate dehydrogenase E1 component: SOJ16_000693.
- Enzyme N6-(dihydrolipoyl)lysine => Enzyme N6-(lipoyl)lysine. Enzyme N6-(dihydrolipoyl)lysine + NAD+ <=> Enzyme N6-(lipoyl)lysine + NADH + H+ (R07618, EC 1.8.1.4). Catalysed by dihydrolipoyl dehydrogenase: SOJ16_000691.
- 3-Methyl-2-oxobutanoic acid + Thiamin diphosphate => 2-Methyl-1-hydroxypropyl-ThPP. 3-Methyl-2-oxobutanoic acid + Thiamin diphosphate <=> 2-Methyl-1-hydroxypropyl-ThPP + CO2 (R07599, EC 1.2.4.4). Catalysed by 2-oxoisovalerate dehydrogenase E1 component: SOJ16_000693.
- 2-Methyl-1-hydroxypropyl-ThPP + Enzyme N6-(lipoyl)lysine <=> [Dihydrolipoyllysine-residue (2-methylpropanoyl)transferase] S-(2-methylpropanoyl)dihydrolipoyllysine + Thiamin diphosphate (R07600, EC 1.2.4.4). Catalysed by 2-oxoisovalerate dehydrogenase E1 component: SOJ16_000693.
- (S)-3-Methyl-2-oxopentanoic acid + Thiamin diphosphate => 2-Methyl-1-hydroxybutyl-ThPP. (S)-3-Methyl-2-oxopentanoic acid + Thiamin diphosphate <=> 2-Methyl-1-hydroxybutyl-ThPP + CO2 (R07603, EC 1.2.4.4). Catalysed by 2-oxoisovalerate dehydrogenase E1 component: SOJ16_000693.
- Enzyme N6-(lipoyl)lysine + 2-Methyl-1-hydroxybutyl-ThPP => [Dihydrolipoyllysine-residue (2-methylpropanoyl)transferase] S-(2-methylbutanoyl)dihydrolipoyllysine + Thiamin diphosphate. 2-Methyl-1-hydroxybutyl-ThPP + Enzyme N6-(lipoyl)lysine <=> [Dihydrolipoyllysine-residue (2-methylpropanoyl)transferase] S-(2-methylbutanoyl)dihydrolipoyllysine + Thiamin diphosphate (R07604, EC 1.2.4.4). Catalysed by 2-oxoisovalerate dehydrogenase E1 component: SOJ16_000693.
- L-Valine <=> 3-Methyl-2-oxobutanoic acid. L-Valine + 2-Oxoglutarate <=> 3-Methyl-2-oxobutanoic acid + L-Glutamate (R01214, EC 2.6.1.42). Catalysed by branched-chain amino acid aminotransferase: ilvE.
- L-Isoleucine <=> (S)-3-Methyl-2-oxopentanoic acid. L-Isoleucine + 2-Oxoglutarate <=> (S)-3-Methyl-2-oxopentanoic acid + L-Glutamate (R02199, EC 2.6.1.42). Catalysed by branched-chain amino acid aminotransferase: ilvE.
